Organism: Arcticibacterium luteifluviistationis. Proteins placed by automatic annotation (unreviewed entries).

Member: acyl phosphate:glycerol-3-phosphate acyltransferase (EC 2.3.1.275). Genes: plsY (DJ013_17315, A0A2Z4GEX3)
  an acyl phosphate + sn-glycerol 3-phosphate = a 1-acyl-sn-glycero-3-phosphate + phosphate [RHEA:34075]
Member: phosphate acyltransferase (EC 2.3.1.274). Genes: plsX (DJ013_13970, A0A2Z4GD19)
  a fatty acyl-[ACP] + phosphate = an acyl phosphate + holo-[ACP] [RHEA:42292]

Pathway: phospholipid metabolism (lipid metabolism) in Arcticibacterium luteifluviistationis.
